Organism: Chimaeribacter coloradensis. Proteins placed by automatic annotation (unreviewed entries).

Sub-pathway: L-cysteine from L-serine
Step 1 of 2: serine O-acetyltransferase (EC 2.3.1.30). Genes: CYR32_17505 (A0A2N5DVS2)
  L-serine + acetyl-CoA = O-acetyl-L-serine + CoA [RHEA:24560]
Step 2 of 2: cysteine synthase (EC 2.5.1.47). Genes: cysM (CYR32_19880, A0A2N5DTL6), cysK (CYR32_19840, A0A2N5DTN4)
  O-acetyl-L-serine + hydrogen sulfide = L-cysteine + acetate [RHEA:14829]

Pathway: L-cysteine biosynthesis (amino-acid biosynthesis) in Chimaeribacter coloradensis.
